# Tyrosine metabolism - Shewanella spartinae
KEGG pathway sspa00350
Organism: Shewanella spartinae (Prokaryotes > Bacteria > other Gammaproteobacteria > Shewanella)
Genes are placed on KEGG's reference pathway by orthology. The organism may not use every step.
Class: Metabolism > Amino acid metabolism

Tyrosine degradation, tyrosine => homogentisate (module M00044, complete in this genome)
Step 1: L-Tyrosine <=> 3-(4-Hydroxyphenyl)pyruvate. L-Tyrosine + 2-Oxoglutarate <=> 3-(4-Hydroxyphenyl)pyruvate + L-Glutamate (R00734, EC 2.6.1.1, 2.6.1.57, 2.6.1.9). Catalysed by aspartate aminotransferase: K0I31_10075; histidinol-phosphate aminotransferase: hisC (K0I31_11505); aromatic-amino-acid transaminase: K0I31_10430.
Step 2: 3-(4-Hydroxyphenyl)pyruvate => Homogentisate. 3-(4-Hydroxyphenyl)pyruvate + Oxygen <=> Homogentisate + CO2 (R02521, EC 1.13.11.27). Catalysed by 4-hydroxyphenylpyruvate dioxygenase: hppD (K0I31_11285).
Step 3: Homogentisate => 4-Maleylacetoacetate. Homogentisate + Oxygen <=> 4-Maleylacetoacetate (R02519, EC 1.13.11.5). Catalysed by homogentisate 1,2-dioxygenase: K0I31_11280.
Step 4: 4-Maleylacetoacetate <=> 4-Fumarylacetoacetate (R03181, EC 5.2.1.2). Catalysed by maleylacetoacetate isomerase: maiA (K0I31_07390).
Step 5: 4-Fumarylacetoacetate => Acetoacetate + Fumarate. Acetoacetate + Fumarate <=> 4-Fumarylacetoacetate + H2O (R01364, EC 3.7.1.2). Catalysed by fumarylacetoacetate (FAA) hydrolase: K0I31_07385.

Further reactions
5-Carboxymethyl-2-hydroxymuconate <=> 5-Carboxy-2-oxohept-3-enedioate (R04379, EC 5.3.3.10). Catalysed by 5-carboxymethyl-2-hydroxymuconate isomerase: K0I31_07800.
Succinate semialdehyde => Succinate. Succinate semialdehyde + NAD+ + H2O <=> Succinate + NADH + H+ (R00713, EC 1.2.1.16). Catalysed by succinate-semialdehyde dehydrogenase / glutarate-semialdehyde dehydrogenase: K0I31_16485.
Succinate semialdehyde => Succinate. Succinate semialdehyde + NADP+ + H2O <=> Succinate + NADPH + H+ (R00714, EC 1.2.1.16, 1.2.1.79). Catalysed by succinate-semialdehyde dehydrogenase / glutarate-semialdehyde dehydrogenase: K0I31_16485.
3,4-Dihydroxyphenylethyleneglycol <=> 3,4-Dihydroxymandelaldehyde. 3,4-Dihydroxyphenylethyleneglycol + NAD+ <=> 3,4-Dihydroxymandelaldehyde + NADH + H+ (R04880, EC 1.1.1.1). Catalysed by S-(hydroxymethyl)glutathione dehydrogenase / alcohol dehydrogenase: K0I31_08000; acetaldehyde dehydrogenase / alcohol dehydrogenase: adhE (K0I31_09865); alcohol dehydrogenase: yiaY (K0I31_05900).

Modules complete in this genome
Tyrosine degradation, tyrosine => homogentisate (M00044)
